D-ribose degradation in Streptomyces yokosukanensis

Class: Carbohydrate metabolism. Proteins placed by automatic annotation (unreviewed entries).

Sub-pathway: D-ribose 5-phosphate from beta-D-ribopyranose
Step 1 of 2: D-ribose pyranase (EC 5.4.99.62). Genes: rbsD (AQI95_30645, A0A101NXV5)
  beta-D-ribopyranose = beta-D-ribofuranose [RHEA:25432]
Step 2 of 2: ribokinase (EC 2.7.1.15). Genes: rbsK (AQI95_20575, A0A101P2Q4), rbsK (AQI95_30640, A0A117Q0E1)
  D-ribose + ATP = D-ribose 5-phosphate + ADP + H(+) [RHEA:13697]
